# Predicted complex OTULINL-TNFRSF17
Organism: Homo sapiens
Complex Portal accession: CPX-22439

Components:
1. TNFRSF17 (Tumor necrosis factor receptor superfamily member 17, UniProt Q02223)
2. OTULINL (Inactive ubiquitin thioesterase OTULINL, UniProt Q9NUU6)

hu.MAP: huMAP3_12661.1
Evidence: machine learning method evidence used in automatic assertion (ECO:0008004)